Chlorophyll degradation in Eragrostis curvula

Class: Porphyrin-containing compound metabolism. Proteins placed by automatic annotation (unreviewed entries).

Member: chlorophyllase (EC 3.1.1.14). Genes: EJB05_55452 (A0A5J9SJQ5), EJB05_44113 (A0A5J9TGX9), EJB05_44109 (A0A5J9TI43), EJB05_44151 (A0A5J9TI82), EJB05_22797 (A0A5J9V5D6)
  a chlorophyll + H2O = a chlorophyllide + phytol + H(+) [RHEA:19605]
